EMBL GEMs Parvularcula bermudensis HTCC2503, a genome-scale metabolic model of Parvularcula bermudensis HTCC2503: subsystems with one or two reactions
The model file names no subsystems; reactions are grouped by the subsystem or pathway that their identifiers have in BiGG, VMH, KEGG or MetaCyc, so a group may be only a fragment of its pathway.

Ubiquinone and other terpenoid-quinone biosynthesis
1. 2 succinyl 6 hydroxy 2 4 cyclohexadiene 1 carboxylate synthase (2S6HCCi), EC 2.2.1.9, 2.5.1.64, 4.1.1.71
   2-Oxoglutarate + H+ + Isochorismate => 2-Succinyl-6-hydroxy-2,4-cyclohexadiene-1-carboxylate + CO2 + Pyruvate  (cytosol)

Aromatic Compounds Degradation, B Ketoadipate pathway
1. 3-oxoadipate CoA-transferase (3OADPCOAT), EC 2.8.3.6
   Succinyl-CoA + 3-Oxoadipate => 3-Oxoadipyl-CoA + Succinate  (cytosol)

Benzoate degradation
1. 3-oxoadipyl-CoA thiolase (3OXCOAT), EC 2.3.1.174
   Coenzyme A + 3-Oxoadipyl-CoA => Acetyl-CoA + Succinyl-CoA  (cytosol)
   Genes: WP_013299367.1

Aminosugars metabolism
1. Phosphoacetylglucosamine mutase (ACGAMPM), EC 5.4.2.3
   N-Acetyl-D-glucosamine 6-phosphate <=> N-Acetyl-D-glucosamine 1-phosphate  (cytosol)

Propanoate metabolism
1. Acetyl-CoA synthase (propionate) (ACS2), EC 6.2.1.17
   ATP + Coenzyme A + Propionate (n-C3:0) => AMP + Propanoyl-CoA + Diphosphate  (cytosol)
   Genes: WP_013300522.1

Nucleotide Metabolism
1. Adenylate kinase (Inorganic triphosphate) (ADK2), EC 2.7.4.3
   AMP + Inorganic triphosphate <=> ADP + Diphosphate  (cytosol)
   Genes: WP_013300936.1
2. CTP synthase  NH3 (CTPS1), EC 6.3.4.2
   ATP + Ammonium + UTP => ADP + CTP + 2 H+ + Phosphate  (cytosol)
   Genes: WP_013301425.1

Nucleotides
1. Adenylate kinase (d form) (ADKd)
   DAMP + DATP <=> 2 DADP  (cytosol)
   Genes: WP_013300936.1
2. Sulfate adenylyltransferase (SADT), EC 2.7.7.4
   ATP + H+ + Sulfate => Adenosine 5'-phosphosulfate + Diphosphate  (cytosol)
   Genes: WP_013299444.1 and WP_013299445.1

Coenzymes and prosthetic groups
1. 4 amino 5 hydroxymethyl 2 methylpyrimidine synthetase (AHMMPS_1)
   5-amino-1-(5-phospho-D-ribosyl)imidazole + H2O => 4-Amino-5-hydroxymethyl-2-methylpyrimidine + Glycolaldehyde + 0.5 O2 + Phosphate  (cytosol)
   Genes: WP_013300444.1

Stickland Reaction
1. D-alanine transaminase (ALATA_D), EC 2.6.1.21
   2-Oxoglutarate + D-Alanine <=> D-Glutamate + Pyruvate  (cytosol)

1 2 Propanediol Catabolism
1. Alcohol dehydrogenase Propanal (ALCD3ir), EC 1.1.1.202
   H+ + Nicotinamide adenine dinucleotide - reduced + Propanal <=> Nicotinamide adenine dinucleotide + 1-Propanol  (cytosol)

Redox Metabolism
1. Peroxidase (multiple substrates) (PRDX), EC 1.11.1.7
   Hydrogen peroxide + Methanol => Formaldehyde + 2 H2O  (cytosol)
   Genes: WP_041534848.1
2. Aldehyde dehydrogenase  formaldehyde  NAD (ALDD1), EC 1.2.1.46
   Formaldehyde + H2O + Nicotinamide adenine dinucleotide => Formate + 2 H+ + Nicotinamide adenine dinucleotide - reduced  (cytosol)
   Genes: WP_013301207.1

Pyrimidine metabolism
1. DCTP deaminase (DCTPD2), EC 3.5.4.13
   CTP + H+ + H2O => Ammonium + UTP  (cytosol)
   Genes: WP_013299616.1
2. Pyruvate kinase(5) (PYK5), EC 2.7.1.40
   H+ + IDP + Phosphoenolpyruvate => ITP + Pyruvate  (cytosol)

Folate biosynthesis
1. Dihydroneopterin aldolase (DHNPA_1)
   Dihydroneopterin => Glycolaldehyde + 2 Amino 4 hydroxy 6 hydroxymethyl 7 8 dihydropteridine  (cytosol)
2. Dihydropteroate synthase (DHPS)
   4-Aminobenzoate + 2 Amino 4 hydroxy 6 hydroxymethyl 7 8 dihydropteridine => Dihydropteroate + H2O  (cytosol)
   Genes: WP_083811017.1

UTP/CTP de novo Synthesis
1. DHORD3, EC 1.3.3.1
   (S)-Dihydroorotate + Menaquinone 6 <=> Orotate + Menaquinol 6  (cytosol)

Riboflavin metabolism
1. GTP cyclohydrolase II (GTPCII)
   GTP + 3 H2O => Formate + 2 H+ + Diphosphate + 2 5 Diamino 6 hydroxy 4 5 phosphoribosylamino pyrimidine  (cytosol)
   Genes: WP_013299588.1
2. Diaminohydroxyphosphoribosylaminopyrimidine deaminase (DHPPDA)
   H+ + H2O + 2 5 Diamino 6 hydroxy 4 5 phosphoribosylamino pyrimidine => 5-Amino-6-(5'-phosphoribosylamino)uracil + Ammonium  (cytosol)
   Genes: WP_013299590.1

Fatty Acid Degradation
1. Fatty acid  CoA ligase  tetradecanoate (FACOAL140)
   ATP + Coenzyme A + Tetradecanoate (n-C14:0) => AMP + Diphosphate + Tetradecanoyl-CoA (n-C14:0CoA)  (cytosol)
   Genes: WP_013300288.1

Fatty acid synthesis
1. Fatty acid biosynthesis (n-C20:0) (FASC200ACP)
   3 H+ + Malonyl-[acyl-carrier protein] + 2 Nicotinamide adenine dinucleotide phosphate - reduced + Octadecanoyl-ACP (n-C18:0ACP) => Acyl carrier protein + CO2 + H2O + 2 Nicotinamide adenine dinucleotide phosphate + Eicosanoyl-ACP (n-C20:0)  (cytosol)

Carbohydrates and related molecules
1. FORAMD, EC 3.5.1.49
   H2O + Formamide => Formate + Ammonium  (cytosol)
   Genes: WP_041535634.1
2. Maltodextrin glucosidase  dextrin (MLTG6)
   2 H2O + Dextrin => 2 D-Glucose  (cytosol)
   Genes: WP_013299669.1

Galactose metabolism
1. Beta-glucuronidase (tryptophanyl) (GLCAASE3)
   H2O + Tryptophanyl-beta-D-glucuronide => D-Glucuronate + H+ + L-Tryptophan  (cytosol)
2. Glucuronosyltransferase (tryptophanyl) (GLCURT)
   L-Tryptophan + UDP-D-glucuronate <=> UDP + Tryptophanyl-beta-D-glucuronide  (cytosol)

Glyoxylate and dicarboxylate metabolism
1. Glyoxylate dehydrogenase (GLXO3r), EC 1.2.3.5
   Glyoxylate + H2O + O2 => H+ + Hydrogen peroxide + Oxalate  (cytosol)
   Genes: WP_013301264.1

Glutathione metabolism
1. Glutathione peridoxase (GTHPi), EC 1.11.1.9
   2 Reduced glutathione + Hydrogen peroxide => Oxidized glutathione + 2 H2O  (cytosol)
   Genes: WP_013299298.1

Butanoate metabolism
1. HCO3 equilibration reaction (HCO3E), EC 4.2.1.1
   CO2 + H2O <=> H+ + Bicarbonate  (cytosol)
   Genes: WP_013301185.1 (can also be spontaneous)

Tyrosine metabolism
1. 2-hydroxyhepta-2,4-diene-1,7-dioate isomerase (HHDDI)
   2-Hydroxyhepta-2-4-dienedioate <=> 2-Oxohept-3-ene-1,7-dioate  (cytosol)
   Genes: WP_013300425.1

Channel-type facilitator
1. Potassium transport out via proton antiport (Kt3r)
   Potassium [cytosol] + H+ [extracellular space] => H+ [cytosol] + Potassium [extracellular space]
   Genes: WP_013299692.1 or WP_013299695.1 or WP_013299698.1

Anaplerotic Pathway
1. Lactate dehydrogenase (LACD)
   Menaquinol 8 + 2 Pyruvate + Dihydrolipoyl carrier protein LarG <=> 2 D-Lactate + Menaquinone 8 + Lipoyl carrier protein LarG  (cytosol)

Starch and sucrose metabolism
1. Alpha glucosidase (MALT), EC 3.2.1.20
   H2O + Maltose => 2 D-Glucose  (cytosol)
   Genes: WP_013299669.1

Fructose and mannose metabolism
1. Mannose 1 phosphate guanylyltransferase (MAN1PT), EC 2.7.7.13
   GTP + H+ + D-Mannose 1-phosphate => GDP-D-mannose + Diphosphate  (cytosol)
   Genes: WP_013299660.1

Inositol phosphate metabolism
1. Myo Inositol 1 phosphate synthase (MI1PS), EC 5.5.1.4
   D-Glucose 6-phosphate => 1D-myo-Inositol 1-phosphate  (cytosol)
   Genes: WP_013300285.1

NAD Metabolism
1. Nicotinate-mononucleotide adenylyltransferase (NADS2), EC 6.3.5.1
   ATP + Deamino-NAD+ + L-Glutamine + H2O => AMP + L-Glutamate + H+ + Nicotinamide adenine dinucleotide + Diphosphate  (cytosol)
   Genes: WP_013299321.1
2. Nicotinamide ribonucleotide phosphohydrolase (NMNHYD), EC 3.1.3.5
   H2O + NMN => Phosphate + N Ribosylnicotinamide C11H15N2O5  (cytosol)

Other
1. Ammomnium proton dissociation (NH3c)
   H+ + Ammonia <=> Ammonium  (cytosol)
   Genes: none (spontaneous)

Biomass and maintenance functions
1. Nucleoside-triphosphatase (ATP) (NTP1), EC 3.6.4.9
   ATP + H2O => ADP + H+ + Phosphate  (cytosol)
   Genes: WP_013299881.1 or WP_013300692.1
2. ATP maintenance requirement (ATPM), EC 3.6.1.15, 3.6.1.3, 3.6.1.5
   ATP + H2O => ADP + H+ + Phosphate  (cytosol)
   Genes: none (spontaneous)

Central Metabolism
1. 3-oxoacid CoA-transferase (Succinyl-CoA: acetoacetate) (OCOAT1), EC 2.8.3.5
   Acetoacetate + Succinyl-CoA => Acetoacetyl-CoA + Succinate  (cytosol)
   Genes: WP_013299236.1 or (WP_013299236.1 and WP_013299237.1)
2. Pyruvate,phosphate dikinase. (PPDK), EC 2.7.9.1
   ATP + Phosphate + Pyruvate => AMP + H+ + Phosphoenolpyruvate + Diphosphate  (cytosol)
   Genes: WP_013299567.1

Amino Acid Metabolism
1. Ornithine transacetylase (ORNTAC), EC 2.3.1.35
   N2-Acetyl-L-ornithine + L-Glutamate <=> N-Acetyl-L-glutamate + Ornithine  (cytosol)

Gluconeogenesis
1. Pyruvate dehydrogenase (lipoamide) (PDHa), EC 1.2.4.1
   H+ + Pyruvate + Lipoamide => CO2 + S-Acetyldihydrolipoamide  (cytosol)
   Genes: WP_013300801.1
2. Pyruvate dehydrogenase (dihydrolipoamide) reversible (PDHbr), EC 2.3.1.12
   Coenzyme A + S-Acetyldihydrolipoamide <=> Acetyl-CoA + Dihydrolipoamide  (cytosol)

Respiration
1. Polyphosphate kinase (PPK2r)
   ATP + Diphosphate => ADP + Inorganic triphosphate  (cytosol)
   Genes: WP_013300791.1

Calvin cycle/Pentose phosphate pathway
1. Phosphoribulokinase (PRUK), EC 2.7.1.19
   ATP + D-Ribulose 5-phosphate => ADP + H+ + D-Ribulose 1,5-bisphosphate  (cytosol)

Vitamin B6 metabolism
1. Pyridoxine oxidase (PYDXNO), EC 1.4.3.5
   O2 + Pyridoxine => Hydrogen peroxide + Pyridoxal  (cytosol)
   Genes: WP_013301203.1 or WP_013301586.1 or WP_083811076.1

Pyridoxine Metabolism
1. Pyridoxal oxidase (PYDXO), EC 1.4.3.5
   2 Hydrogen peroxide + Pyridoxamine => 2 H2O + Ammonium + 0.5 O2 + Pyridoxal  (cytosol)
   Genes: WP_013301586.1

Carbon fixation
1. Ribulose-bisphosphate carboxylase (RBCh), EC 4.1.1.39
   O2 + D-Ribulose 1,5-bisphosphate => 2-Phosphoglycolate + 3-Phospho-D-glycerate + 2 H+  (cytosol)

Pentose and glucuronate interconversions
1. RBK Dr (RBK_Dr), EC 2.7.1.16, 2.7.1.47
   ATP + D-Ribulose => ADP + H+ + D-Ribulose 5-phosphate  (cytosol)

Glycogen and sucrose metabolism
1. Sucrose-phosphate phosphatase (SPP), EC 3.1.3.24
   H2O + Sucrose 6-phosphate => Phosphate + Sucrose  (cytosol)
   Genes: WP_013301694.1

Alanine, aspartate and glutamate metabolism
1. Serine-pyruvate aminotransferase (SPTc), EC 2.6.1.51
   Pyruvate + L-Serine <=> L-Alanine + Hydroxypyruvate  (cytosol)

Cofactor and Prosthetic Group Metabolism
1. Hydrogen peroxide reductase (thioredoxin) (THIORDXi), EC 1.11.1.16
   Hydrogen peroxide + Reduced thioredoxin => 2 H2O + Oxidized thioredoxin  (cytosol)
   Genes: WP_013299298.1 or (WP_013299657.1 and WP_041534840.1) or (WP_013299798.1 and WP_041534840.1)